# Virion - Flavivirus and Alphavirus - Carlito syrichta (Philippine tarsier)
KEGG pathway csyr03264
Organism: Carlito syrichta (Philippine tarsier) (Eukaryotes > Animals > Mammals > Primates)
Genes are placed on KEGG's reference pathway by orthology. The organism may not use every step.
Class: Genetic Information Processing > Information processing in viruses

Genes
  103250059: tyrosine-protein kinase receptor TYRO3 [K05116; EC 2.7.10.1]
  103257925: C-type lectin domain family 4 member L/M [K06563]
  PHB1 (103266351): prohibitin [K17080]
  103265287: hepatitis A virus cellular receptor 1 [K20413]
